# Protein homeostasis > ubiquitin-proteasome system > ubiquitin-fold protein conjugation > ubiquitin conjugation (ubiquitylation) > ubiquitin-ligase E3 activities > RING-domain E3 ligase activities > RING-H2-class ligase activities > ubiquitin protein ligase (BRIZ)

Organism: Secale cereale
Source: MapMan bin assignment (PLAZA 5.0)

Genes assigned to this bin (3):
- GWHGASIY011500
- GWHGASIY011554
- GWHGASIY031374

Identifier: 19.2.2.1.4.3.3.4
Parent bin: Protein homeostasis > ubiquitin-proteasome system > ubiquitin-fold protein conjugation > ubiquitin conjugation (ubiquitylation) > ubiquitin-ligase E3 activities > RING-domain E3 ligase activities > RING-H2-class ligase activities
